Cdc25b
Organism: Mus musculus (translated from human by orthology)
Modification: dephosphorylation
Protein name: M-phase inducer phosphatase 2

Substrates and sites (the sources may list a subunit or partner of the modifying enzyme):
- Cdk1: Thr14 [DEPOD, SIGNOR; PMID 8440392, 8617791, 25384584]; Tyr15 [DEPOD, SIGNOR; PMID 8440392, 8617791, 25384584]